L-arginine biosynthesis in Psychromicrobium silvestre

Class: Amino-acid biosynthesis. Proteins placed by automatic annotation (unreviewed entries).

Sub-pathway: N(2)-acetyl-L-ornithine from L-glutamate
Step 1 of 4: amino-acid N-acetyltransferase (EC 2.3.1.1); glutamate N-acetyltransferase (EC 2.3.1.35). Genes: argJ (FHU41_000025, A0A7Y9LQM6)
  L-glutamate + acetyl-CoA = N-acetyl-L-glutamate + CoA + H(+) [RHEA:24292]
  N(2)-acetyl-L-ornithine + L-glutamate = N-acetyl-L-glutamate + L-ornithine [RHEA:15349]
Step 2 of 4: acetylglutamate kinase (EC 2.7.2.8). Genes: argB (FHU41_000026, A0A7Y9LQM4)
  N-acetyl-L-glutamate + ATP = N-acetyl-L-glutamyl 5-phosphate + ADP [RHEA:14629]
Step 3 of 4: N-acetyl-gamma-glutamyl-phosphate reductase (EC 1.2.1.38). Genes: argC (FHU41_000024, A0A7Y9LQN1)
  N-acetyl-L-glutamate 5-semialdehyde + phosphate + NADP(+) = N-acetyl-L-glutamyl 5-phosphate + NADPH + H(+) [RHEA:21588]

Sub-pathway: carbamoyl phosphate from bicarbonate
Step 1 of 1: carbamoyl-phosphate synthase (glutamine-hydrolyzing) (EC 6.3.5.5). Genes: carA (FHU41_000562, A0A7Y9S602)
  hydrogencarbonate + L-glutamine + 2 ATP + H2O = carbamoyl phosphate + L-glutamate + 2 ADP + phosphate + 2 H(+) [RHEA:18633]
  L-glutamine + H2O = L-glutamate + NH4(+) [RHEA:15889]
Step 1 of 1: carbamoyl-phosphate synthase (glutamine-hydrolyzing) (EC 6.3.5.5); carbamoyl-phosphate synthase (ammonia) (EC 6.3.4.16). Genes: carB (FHU41_000563, A0A7Y9S6Y9)
  hydrogencarbonate + L-glutamine + 2 ATP + H2O = carbamoyl phosphate + L-glutamate + 2 ADP + phosphate + 2 H(+) [RHEA:18633]
  hydrogencarbonate + NH4(+) + 2 ATP = carbamoyl phosphate + 2 ADP + phosphate + 2 H(+) [RHEA:18029]

Sub-pathway: L-arginine from L-ornithine and carbamoyl phosphate
Step 2 of 3: argininosuccinate synthase (EC 6.3.4.5). Genes: argG (FHU41_000030, A0A7Y9LQM9)
  L-citrulline + L-aspartate + ATP = 2-(N(omega)-L-arginino)succinate + AMP + diphosphate + H(+) [RHEA:10932]
Step 3 of 3: argininosuccinate lyase (EC 4.3.2.1). Genes: argH (FHU41_000031, A0A7Y9LQN0)
  2-(N(omega)-L-arginino)succinate = fumarate + L-arginine [RHEA:24020]

Not placed at a step:
Other members. Genes: argR (FHU41_000029, A0A7Y9LQM7)
